EMBL GEMs Aquitalea pelogenes CCM 7557: Butanoate metabolism
Organism: Aquitalea pelogenes CCM 7557
5 reactions and 4 genes.
The model file names no subsystems; reactions are grouped by the subsystem or pathway that their identifiers have in BiGG, VMH, KEGG or MetaCyc, so a group may be only a fragment of its pathway.

reaction | equation | compartment | EC | gene rule | PMID
Acetoin dehydrogenase | Nicotinamide adenine dinucleotide + R Acetoin => H+ + Nicotinamide adenine dinucleotide - reduced + Diacetyl | cytosol | 1.1.1.303 | WP_062786908.1 | -
Acetoin dehydrogenase | Nicotinamide adenine dinucleotide phosphate + R Acetoin => H+ + Nicotinamide adenine dinucleotide phosphate - reduced + Diacetyl | cytosol | - | WP_062786908.1 | -
Butyrate kinase | ATP + Butyrate (n-C4:0) => ADP + Butanoyl phosphate | cytosol | 2.7.2.7 | - | -
Phosphate butyryltransferase | Butanoyl-CoA + Phosphate <=> Coenzyme A + Butanoyl phosphate | cytosol | 2.3.1.19 | WP_062788285.1 | -
HCO3 equilibration reaction | CO2 + H2O <=> H+ + Bicarbonate | cytosol | 4.2.1.1 | WP_045845820.1 or WP_082695982.1 (can also be spontaneous) | -